Nitrate reduction (assimilation) in Candidatus Thiodiazotropha endoloripes

Class: Nitrogen metabolism. Proteins placed by automatic annotation (unreviewed entries).

Other members. Genes: A3196_07365 (A0A1E2UP93)
